L-cysteine biosynthesis in Caenorhabditis tropicalis

Class: Amino-acid biosynthesis. Proteins placed by automatic annotation (unreviewed entries).

Other members. Genes: A0A1I7TDZ0, A0A1I7TVD9, A0A1I7U5Z7
